S-adenosylmethioninamine biosynthesis in Methylocaldum marinum

Class: Amine and polyamine biosynthesis. Proteins placed by automatic annotation (unreviewed entries).

Sub-pathway: S-adenosylmethioninamine from S-adenosyl-L-methionine
Step 1 of 1: adenosylmethionine decarboxylase (EC 4.1.1.50). Genes: speD (sS8_4391, A0A250KZA8)
  S-adenosyl-L-methionine + H(+) = S-adenosyl 3-(methylsulfanyl)propylamine + CO2 [RHEA:15981]
